A KEGG organism pathway
Organism: Algoriphagus halophytocola (Prokaryotes > Bacteria > Bacteroidota > Algoriphagus)
The steps and any description are KEGG's general ones. This genome's genes are matched to them by orthology.
Only part of this genome's gene assignments is listed here.

[Reactions]
Penicillin => 6-Aminopenicillanate. Penicillin + H2O <=> Carboxylate + 6-Aminopenicillanate (R02170, EC 3.5.1.11). Catalysed by penicillin G amidase: OM944_00735.

This pathway is Penicillin and cephalosporin biosynthesis - Algoriphagus halophytocola.
KEGG pathway ahao00311
Class: Metabolism > Biosynthesis of other secondary metabolites
